L-arginine biosynthesis III (via N-acetyl-L-citrulline) in Minicystis rosea
Subsystem of Minicystis-rosea (paromita98/RECONSTRUCTION-OF-GENOME-SCALE-METABOLIC-MODEL), a genome-scale metabolic model of Minicystis rosea. It holds 11 reactions and 8 genes.

1. hydrogen-carbonate:L-glutamine amido-ligase (ADP-forming, carbamate-phosphorylating) (rxn00414_c0), EC 6.3.5.5, 2.7.2.9
   H2O + 2 ATP + L-Glutamine + H2CO3 → 2 H+ + 2 ADP + Phosphate + L-Glutamate + Carbamoylphosphate  (cytosol)
   Genes: NZ_CP016211_1_13048264_13049361 and NZ_CP016211_1_13049392_13052574
   KEGG R00575; MetaNetX MNXR96485

2. Acetyl-CoA:L-glutamate N-acetyltransferase (rxn00192_c0), EC 2.3.1.1
   L-Glutamate + Acetyl-CoA → H+ + CoA + N-Acetyl-L-glutamate  (cytosol)
   KEGG R00259; MetaNetX MNXR95259

3. ATP:N-acetyl-L-glutamate 5-phosphotransferase (rxn01917_c0), EC 2.7.2.8
   ATP + N-Acetyl-L-glutamate ⇌ ADP + n-acetylglutamyl-phosphate  (cytosol)
   Genes: NZ_CP016211_1_12717011_12716205
   KEGG R02649; MetaNetX MNXR95256

4. N-acetyl-L-glutamate-5-semialdehyde:NADP+ 5-oxidoreductase (phosphrylating) (rxn02465_c0), EC 1.2.1.38
   Phosphate + NADP + 2-Acetamido-5-oxopentanoate ⇌ H+ + NADPH + n-acetylglutamyl-phosphate  (cytosol)
   Genes: NZ_CP016211_1_12718066_12717029 or NZ_CP016211_1_338075_339010
   KEGG R03443; MetaNetX MNXR95530

5. N2-Acetyl-L-ornithine:2-oxoglutarate aminotransferase (rxn01637_c0), EC 2.6.1.11, 2.6.1.69
   2-Oxoglutarate + N-Acetylornithine ⇌ L-Glutamate + 2-Acetamido-5-oxopentanoate  (cytosol)
   KEGG R02283; MetaNetX MNXR95388

6. carbamoyl-phosphate:N2-acetyl-L-ornithine carbamoyltransferase (rxn05012_c0), EC 2.1.3.9
   Carbamoylphosphate + N-Acetylornithine → H+ + Phosphate + N-Acetyl-L-citrulline  (cytosol)
   Genes: NZ_CP016211_1_333350_334348
   KEGG R07245; MetaNetX MNXR110930

7. N-acetyl-L-citrulline amidohydrolase (rxn15972_c0), EC 3.5.1.16
   H2O + N-Acetyl-L-citrulline ⇌ Citrulline + Acetate  (cytosol)

8. N2-Acetyl-L-ornithine amidohydrolase (rxn00469_c0), EC 3.5.1.16
   H2O + N-Acetylornithine ⇌ Acetate + Ornithine  (cytosol)
   KEGG R00669; MetaNetX MNXR95377

9. L-Citrulline:L-aspartate ligase (AMP-forming) (rxn01434_c0), EC 6.3.4.5
   ATP + Citrulline + L-Aspartate → 2 H+ + AMP + PPi + L-Argininosuccinate  (cytosol)
   Genes: NZ_CP016211_1_334368_335564
   MetaNetX MNXR95949

10. 2-(Nomega-L-arginino)succinate arginine-lyase (fumarate-forming) (rxn00802_c0), EC 4.3.2.1
   L-Argininosuccinate ⇌ Fumarate + L-Arginine  (cytosol)
   Genes: NZ_CP016211_1_339049_340221
   MetaNetX MNXR95948

11. rxn07456 (rxn07456_c0), EC 6.3.5.5, 2.7.2.9
   NH3 + 2 ATP + H2CO3 → 2 H+ + 2 ADP + Phosphate + Carbamoylphosphate  (cytosol)
   Genes: NZ_CP016211_1_13048264_13049361 and NZ_CP016211_1_13049392_13052574
   KEGG R07641; MetaNetX MNXR96486